NADH dehydrogenase in Halorussus pelagicus RC-68

Genome GCF_004087835.1 (Euryarchaeota); 11 of 15 orthologous groups present.

- NuoB, NADH:ubiquinone oxidoreductase 20 kD subunit (chain B) or related Fe-S oxidoreductase (COG0377; EC 7.1.1.2): EP007_RS12780 (WP_208023498.1, 233 aa)
- NuoD, NADH:ubiquinone oxidoreductase 49 kD subunit (chain D) (COG0649; EC 7.1.1.2): EP007_RS12785 (WP_128478023.1, 558 aa), EP007_RS13850 (WP_128478216.1, 559 aa)
- NuoK, NADH:ubiquinone oxidoreductase subunit 11 or 4L (chain K) (COG0713; EC 7.1.1.2): EP007_RS12810 (WP_128478597.1, 100 aa)
- NuoA, NADH:ubiquinone oxidoreductase subunit 3 (chain A) (COG0838; EC 7.1.1.2): EP007_RS12775 (WP_128478021.1, 136 aa)
- NuoJ, NADH:ubiquinone oxidoreductase subunit 6 (chain J) (COG0839; EC 7.1.1.2): EP007_RS12800 (WP_128478596.1, 92 aa)
- NuoC, NADH:ubiquinone oxidoreductase 27 kD subunit (chain C) (COG0852; EC 7.1.1.2): EP007_RS12785 (WP_128478023.1, 558 aa), EP007_RS13850 (WP_128478216.1, 559 aa)
- NuoH, NADH:ubiquinone oxidoreductase subunit 1 (chain H) (COG1005; EC 7.1.1.2): EP007_RS12790 (WP_128478024.1, 360 aa)
- NuoN, NADH:ubiquinone oxidoreductase subunit 2 (chain N) (COG1007; EC 7.1.1.2): EP007_RS12825 (WP_128478029.1, 497 aa)
- NuoM, NADH:ubiquinone oxidoreductase subunit 4 (chain M) (COG1008; EC 7.1.1.2): EP007_RS12820 (WP_128478028.1, 509 aa)
- NuoL, Membrane H+-translocase/NADH:ubiquinone oxidoreductase subunit 5 (chain L)/Multisubunit Na+/H+ antiporter, MnhA subunit (COG1009; EC 7.1.1.2): EP007_RS12815 (WP_128478027.1, 687 aa), EP007_RS15820 (WP_128478738.1, 495 aa)
- NuoI, Formate hydrogenlyase subunit 6/NADH:ubiquinone oxidoreductase 23 kD subunit (chain I) (COG1143; EC 7.1.1.2): EP007_RS07510 (WP_128477066.1, 106 aa), EP007_RS12795 (WP_128478025.1, 153 aa)
Not found in this genome: NuoG (COG1034), NuoF (COG1894), NuoE (COG1905), NDUFA12 (COG3761)
